One subsystem of 1544413.3 (emmamglass/ProbioticsAndWomensHealth), a genome-scale metabolic model of Corynebacterium lowii: 3 reactions and 3 genes.
The model file names no subsystems; reactions are grouped by the subsystem or pathway that their identifiers have in BiGG, VMH, KEGG or MetaCyc, so a group may be only a fragment of its pathway.
The model names genes by KEGG entries, such as cfc:CFLV_03315. These are probably homologs, not this organism's own genes.

- 5-Oxopentanoate + H2O + NAD <=> Glutarate + NADH + 2 H+ in the cytosol. glutarate-semialdehyde:NAD+ oxidoreductase (EC 1.2.1.20), encoded by cfc:CFLV_03315.
- L-Lysine + NADPH + O2 => H2O + NADP + N6-Hydroxy-L-lysine in the cytosol. L-lysine 6-monooxygenase (NADPH) (EC 1.14.13.59), encoded by chro:CXB49_00465.
- N6-Hydroxy-L-lysine + Acetyl-CoA => N6-Acetyl-N6-hydroxylysine + CoA in the cytosol. Acetyl-CoA:N6-hydroxy-L-lysine 6-acetyltransferase (EC 2.3.1.102), encoded by hje:HacjB3_15896.

Genes: cfc:CFLV_03315, hje:HacjB3_15896, chro:CXB49_00465

Subsystem: Lysine degradation